EMBL GEMs Gramella flava JLT2011: Histidine metabolism
Organism: Gramella flava JLT2011
14 reactions and 14 genes.
The model file names no subsystems; reactions are grouped by the subsystem or pathway that their identifiers have in BiGG, VMH, KEGG or MetaCyc, so a group may be only a fragment of its pathway.

- ATP + Alpha-D-Ribose 5-phosphate <-> AMP + H+ + 5-Phospho-alpha-D-ribose 1-diphosphate in the cytosol. Phosphoribosylpyrophosphate synthetase (EC 2.7.6.1), encoded by WP_008616396.1 or WP_083644161.1.
- ATP + 5-Phospho-alpha-D-ribose 1-diphosphate -> Diphosphate + 1-(5-Phosphoribosyl)-ATP in the cytosol. ATP phosphoribosyltransferase (EC 2.4.2.17), encoded by WP_083645765.1.
- H2O + 1-(5-Phosphoribosyl)-ATP -> H+ + Diphosphate + 1-(5-Phosphoribosyl)-AMP in the cytosol. Phosphoribosyl-ATP pyrophosphatase (EC 3.6.1.31), encoded by WP_083645758.1 or WP_083645764.1.
- H2O + 1-(5-Phosphoribosyl)-AMP -> 1-(5-Phosphoribosyl)-5-[(5-phosphoribosylamino)methylideneamino]imidazole-4-carboxamide in the cytosol. Phosphoribosyl-AMP cyclohydrolase (EC 3.5.4.19), encoded by WP_083645758.1 or WP_083645764.1.
- 1-(5-Phosphoribosyl)-5-[(5-phosphoribosylamino)methylideneamino]imidazole-4-carboxamide <-> 5-[(5-phospho-1-deoxyribulos-1-ylamino)methylideneamino]-1-(5-phosphoribosyl)imidazole-4-carboxamide in the cytosol. 1-(5-phosphoribosyl)-5-[(5-phosphoribosylamino)methylideneamino)imidazole-4-carboxamide isomerase (EC 5.3.1.16), encoded by WP_083645760.1.
- L-Glutamine + 5-[(5-phospho-1-deoxyribulos-1-ylamino)methylideneamino]-1-(5-phosphoribosyl)imidazole-4-carboxamide -> 5-Amino-1-(5-Phospho-D-ribosyl)imidazole-4-carboxamide + D-erythro-1-(Imidazol-4-yl)glycerol 3-phosphate + L-Glutamate + H+ in the cytosol. Imidazole-glycerol-3-phosphate synthase (EC 4.1.3.-), encoded by WP_083645759.1.
- D-erythro-1-(Imidazol-4-yl)glycerol 3-phosphate -> H2O + 3-(Imidazol-4-yl)-2-oxopropyl phosphate in the cytosol. Imidazoleglycerol-phosphate dehydratase (EC 4.2.1.19), encoded by WP_083645762.1.
- L-Glutamate + 3-(Imidazol-4-yl)-2-oxopropyl phosphate -> 2-Oxoglutarate + L-Histidinol phosphate in the cytosol. Histidinol-phosphate transaminase (EC 2.6.1.9), encoded by WP_083645763.1.
- H2O + L-Histidinol phosphate -> L-Histidinol + Phosphate in the cytosol. Histidinol-phosphatase (EC 3.1.3.15), encoded by WP_083645762.1.
- H2O + L-Histidinol + 2 NAD+ -> 3 H+ + L-Histidine + 2 NADH in the cytosol. Histidinol dehydrogenase (EC 1.1.1.23), encoded by WP_083645764.1.
- L-Histidine -> Ammonium + Urocanate in the cytosol. Histidase r (EC 4.3.1.3), encoded by WP_083645503.1.
- H2O + Urocanate -> 4-Imidazolone-5-propanoate in the cytosol. Urocanase (EC 4.2.1.49), encoded by WP_083644480.1.
- H2O + 4-Imidazolone-5-propanoate -> H+ + N-Formimidoyl-L-glutamate in the cytosol. Imidazolonepropionase (EC 3.5.2.7), encoded by WP_083645019.1.
- H+ + H2O + N-Formimidoyl-L-glutamate -> L-Glutamate + Formamide in the cytosol. Formimidoylglutamase (EC 3.5.3.8), encoded by WP_083643664.1 or WP_083645018.1.

Genes: WP_083645765.1, WP_083643664.1, WP_083645018.1, WP_083645503.1, WP_083645764.1, WP_083645762.1, WP_083645763.1, WP_083645759.1, WP_083645019.1, WP_083645758.1, WP_083645760.1, WP_008616396.1, WP_083644161.1, WP_083644480.1